Organism: Chiloscyllium punctatum. Proteins placed by automatic annotation (unreviewed entries).

Other members. Genes: chiPu_0018218 (A0A401RLW1)

Pathway: steroid biosynthesis (lipid metabolism) in Chiloscyllium punctatum.
